Carbohydrate-active enzymes of one genome, by CAZy family (locus or protein name [GenBank protein]).
Glycoside Hydrolases (GH) in 27 proteins; GlycosylTransferases (GT) in 36 proteins; Polysaccharide Lyases (PL) in 3 proteins; Carbohydrate Esterases (CE) in 2 proteins; Carbohydrate-Binding Modules (CBM) in 6 proteins

GH3 (2): QIY50_19240 (NagZ) [WGV23093.1]; QIY50_05325 (BglX) [WGV21660.1]
GH5 (1): QIY50_16975 [WGV23077.1]
GH8 (1): QIY50_00495 (BcsZ) [WGV20831.1]
GH13 (3): QIY50_01510 [WGV21004.1]; QIY50_25085 (TreS) [WGV20495.1]; QIY50_01540 (TreS) [WGV21009.1]
GH17 (1): QIY50_17240 [WGV19149.1]
GH23 (3): QIY50_19170 [WGV19466.1]; QIY50_16010 (MltF) [WGV18935.1]; QIY50_20040 [WGV19609.1]
GH23+CBM50+CBM50 (1): QIY50_02010 [WGV21093.1]
GH50 (1): QIY50_04685 [WGV21543.1]
GH73 (1): QIY50_03060 (FlgJ) [WGV21263.1]
GH102 (1): QIY50_08425 [WGV22191.1]
GH103 (2): QIY50_07560 [WGV22041.1]; QIY50_07595 (MltB) [WGV22048.1]
GH104 (3): QIY50_24660 [WGV20412.1]; QIY50_07055 [WGV21951.1]; QIY50_20850 [WGV19748.1]
GH148 (1): QIY50_24080 [WGV20322.1]
GH186 (1): QIY50_08700 [WGV22241.1]
GHnc (3): QIY50_10990 [WGV22640.1]; QIY50_18175 (MltG) [WGV19307.1]; QIY50_07590 [WGV22047.1]
GT2 (8): QIY50_24045 [WGV20317.1]; QIY50_00505 (BcsA) [WGV20833.1]; QIY50_08695 (MdoH) [WGV22240.1]; QIY50_24030 [WGV20314.1]; QIY50_06100 [WGV21790.1]; QIY50_24055 [WGV20319.1]; QIY50_23695 [WGV20256.1]; QIY50_25060 [WGV20491.1]
GT4 (10): QIY50_08235 [WGV22162.1]; QIY50_08260 [WGV22165.1]; QIY50_17580 [WGV19212.1]; QIY50_24035 [WGV20315.1]; QIY50_12420 [WGV22879.1]; QIY50_17490 [WGV19195.1]; QIY50_17555 [WGV19207.1]; QIY50_17550 [WGV19206.1]; QIY50_17495 [WGV19196.1]; QIY50_19135 [WGV19459.1]
GT9 (2): QIY50_12410 (WaaF) [WGV22877.1]; QIY50_12415 (WaaC) [WGV22878.1]
GT19 (1): QIY50_16590 (LpxB) [WGV19035.1]
GT26 (1): QIY50_24025 [WGV20313.1]
GT28 (1): QIY50_05850 (MurG) [WGV21753.1]
GT30 (1): QIY50_08185 (WaaA) [WGV22154.1]
GT35 (1): QIY50_08780 [WGV22253.1]
GT51 (4): QIY50_13650 (PbpC) [WGV18536.1]; QIY50_08985 [WGV22290.1]; QIY50_09100 (MtgA) [WGV22313.1]; QIY50_06725 (MrcB) [WGV21898.1]
GT104 (1): QIY50_17830 (EarP) [WGV19256.1]
GT119 (2): QIY50_07600 (RodA) [WGV23016.1]; QIY50_05855 (FtsW) [WGV23005.1]
GT121 (1): QIY50_08225 [WGV22160.1]
GTnc (3): QIY50_08245 [WGV22163.1]; QIY50_17480 [WGV19193.1]; QIY50_02840 [WGV21229.1]
PL5 (1): QIY50_06130 [WGV21795.1]
PL7 (2): QIY50_01090 [WGV20938.1]; QIY50_20830 [WGV19746.1]
CE4 (1): QIY50_02630 (PuuE) [WGV21194.1]
CE11 (1): QIY50_05820 (LpxC) [WGV21747.1]
CBM48+GH13 (2): QIY50_01500 (TreZ) [WGV21003.1]; QIY50_01520 (GlgX) [WGV21006.1]
CBM50 (3): QIY50_16675 [WGV19050.1]; QIY50_11965 (LysM) [WGV22804.1]; QIY50_08050 [WGV22129.1]

Together, these records describe Pseudomonas putida AKMP7.